Inorganic Ion Transport and Metabolism in Streptomyces himastatinicus ATCC 53653
Subsystem of EMBL GEMs Streptomyces himastatinicus ATCC 53653, a genome-scale metabolic model of Streptomyces himastatinicus ATCC 53653. It holds 26 reactions and 19 genes.
The model file names no subsystems; reactions are grouped by the subsystem or pathway that their identifiers have in BiGG, VMH, KEGG or MetaCyc, so a group may be only a fragment of its pathway.

1. Arsenate reductase, EC 1.20.4.1
   Arsenate + 2 Reduced glutathione => Arsenite + Oxidized glutathione + H2O  (cytosol)
   Genes: WP_009720543.1

2. Glycosyl transferase
   Enterochelin + UDPglucose => H+ + UDP + Enterobactin monoglycosylated  (cytosol)
   Genes: WP_009714342.1 or WP_009716900.1

3. Glycosyl transferase
   UDPglucose + Enterobactin monoglycosylated => H+ + UDP + Salmochelin-S4  (cytosol)
   Genes: WP_009714342.1 or WP_009716900.1

4. FMNH2-dependent monooxygenase, EC 1.14.14.5
   Reduced FMN + Isethionic acid + O2 => FMN + Glycolaldehyde + H+ + H2O + Sulfite  (cytosol)
   Genes: WP_009713491.1 or WP_009713949.1

5. FMNH2-dependent monooxygenase (methanesulfonate), EC 1.14.14.5
   Reduced FMN + Methanesulfonate + O2 => Formaldehyde + FMN + H+ + H2O + Sulfite  (cytosol)
   Genes: WP_009713491.1 or WP_009713949.1

6. FMNH2-dependent monooxygenase (ethanesulfonate)
   Ethanesulfonate + Reduced FMN + O2 => Acetaldehyde + FMN + H+ + H2O + Sulfite  (cytosol)
   Genes: WP_009713491.1 or WP_009713949.1

7. FMNH2-dependent monooxygenase (butanesulfonate), EC 1.14.14.5
   Butanesulfonate + Reduced FMN + O2 => Butanal + FMN + H+ + H2O + Sulfite  (cytosol)
   Genes: WP_009713491.1 or WP_009713949.1

8. FMNH2-dependent monooxygenase (sulfoacetate)
   Reduced FMN + O2 + Sulfoacetate => FMN + Glyoxylate + H+ + H2O + Sulfite  (cytosol)
   Genes: WP_009713491.1 or WP_009713949.1

9. Enterochelin transport (secretion periplasm)
   Enterochelin [periplasm] + H+ [periplasm] => H+ [cytosol] + Enterochelin [extracellular space]
   Genes: WP_009716135.1

10. Magnesium (Mg+2) ABC transporter (ubtake, periplasm), EC 3.6.3.2
   ATP [cytosol] + H2O [cytosol] + Magnesium [periplasm] => ADP [cytosol] + H+ [cytosol] + Magnesium [cytosol] + Phosphate [cytosol]
   Genes: WP_039936943.1

11. Sodium proton antiporter (H:NA is 2) (periplasm)
   Sodium [cytosol] + 2 H+ [periplasm] => 2 H+ [cytosol] + Sodium [periplasm]
   Genes: WP_009716746.1

12. Sodium transport out via proton antiport (cytoplasm to periplasm)
   Sodium [cytosol] + H+ [periplasm] => H+ [cytosol] + Sodium [periplasm]
   Genes: WP_009715571.1 or WP_009718866.1 or WP_009719591.1

13. Ammonia reversible transport (periplasm)
   Ammonium [periplasm] <=> Ammonium [cytosol]
   Genes: none (spontaneous)

14. Phosphate reversible transport via symport (periplasm)
   H+ [periplasm] + Phosphate [periplasm] <=> H+ [cytosol] + Phosphate [cytosol]
   Genes: WP_009716139.1

15. Salmochelin S4 transport secretion periplasm
   H+ [periplasm] + Salmochelin-S4 [periplasm] => H+ [cytosol] + Salmochelin-S4 [extracellular space]

16. Zinc (Zn+2) transport out via proton antiport (periplasm)
   Zinc [cytosol] + H+ [periplasm] => H+ [cytosol] + Zinc [periplasm]
   Genes: WP_009713886.1

17. Cobalt (Co+2) ABC transporter (periplasm)
   ATP [cytosol] + Co2+ [cytosol] + H2O [cytosol] => ADP [cytosol] + H+ [cytosol] + Phosphate [cytosol] + Co2+ [periplasm]
   Genes: WP_039941334.1

18. Cobalt II transport via ABC system periplasm I
   ATP [cytosol] + H2O [cytosol] + Co2+ [periplasm] => ADP [cytosol] + Co2+ [cytosol] + H+ [cytosol] + Phosphate [cytosol]

19. Cobalt (Co+2) transport out via proton antiport (periplasm)
   Co2+ [cytosol] + H+ [periplasm] => H+ [cytosol] + Co2+ [periplasm]
   Genes: WP_009713886.1

20. Cobalt transport in via permease (no H+)
   Co2+ [periplasm] => Co2+ [cytosol]

21. Potassium transport in via proton symport (periplasm)
   H+ [periplasm] + Potassium [periplasm] => H+ [cytosol] + Potassium [cytosol]
   Genes: WP_009714521.1 or WP_009716429.1

22. Potassium transport out via proton antiport (periplasm)
   Potassium [cytosol] + H+ [periplasm] => H+ [cytosol] + Potassium [periplasm]
   Genes: WP_009718866.1 or WP_009719591.1

23. Manganese (Mn+2) transport out via proton antiport (periplasm)
   Mn2+ [cytosol] + H+ [periplasm] => H+ [cytosol] + Mn2+ [periplasm]
   Genes: WP_009713886.1

24. Manganese Mn2 transport via ABC system periplasm, EC 3.6.3.35
   ATP [cytosol] + H2O [cytosol] + Mn2+ [periplasm] => ADP [cytosol] + H+ [cytosol] + Mn2+ [cytosol] + Phosphate [cytosol]

25. Nickle (Ni+2) transport out via proton antiport (periplasm)
   Nickel [cytosol] + H+ [periplasm] => H+ [cytosol] + Nickel [periplasm]
   Genes: WP_009713886.1

26. Nickel transport via ABC system (uptake, periplasm), EC 3.6.3.24
   ATP [cytosol] + H2O [cytosol] + Nickel [periplasm] => ADP [cytosol] + H+ [cytosol] + Nickel [cytosol] + Phosphate [cytosol]
   Genes: WP_009715548.1 and WP_009715549.1 and WP_050799893.1

Genes: WP_009720543.1, WP_039941334.1, WP_009713886.1, WP_009714342.1, WP_009716900.1, WP_009713491.1, WP_009713949.1, WP_009716135.1, WP_009714521.1, WP_009716429.1, WP_009718866.1, WP_009719591.1, WP_039936943.1, WP_009716746.1, WP_009715571.1, WP_009715548.1, WP_009715549.1, WP_050799893.1, WP_009716139.1